phenylpropanoid biosynthesis

Organism: Ricinus communis
Source: CastorbeanCyc enzyme list, placed on PMN pathways by enzyme name (computationally predicted pathway/genome database)

Steps:
1. 4-coumarate + coenzyme A + ATP => (E)-4-coumaroyl-CoA + AMP + diphosphate (EC 6.2.1.12; 4-COUMARATE--COA-LIGASE-RXN)
   enzyme: 4-coumarate--CoA ligase, encoded by 28429.T000004, 30073.T000061, 30131.T000072, 29769.T000001
2. L-quinate + (E)-4-coumaroyl-CoA => trans-5-O-(4-coumaroyl)-D-quinate + coenzyme A (EC 2.3.1.133; RXN-2601)
   enzyme: hydroxycinnamoyl-CoA quinate hydroxycinnamoyltransferase, encoded by 29687.T000011, 29687.T000037, 29687.T000039
3. H+ + trans-5-O-(4-coumaroyl)-D-quinate + dioxygen + NADPH => chlorogenate + H2O + NADP+ (EC 1.14.13.36; 1.14.13.36-RXN)
   enzyme: trans-5-O-(4-coumaroyl)-D-quinate,NADPH:oxygen oxidoreductase (3-hydroxylating), encoded by 28256.T000002, 29940.T000005, 28644.T000040, 30147.T000388
4. chlorogenate + coenzyme A <=> (E)-caffeoyl-CoA + L-quinate (EC 2.3.1; RXN-2622)
   no enzyme is linked to this step in the database
5. shikimate + (E)-4-coumaroyl-CoA => 4-coumaroylshikimate + coenzyme A (EC 2.3.1.133; 2.3.1.133-RXN)
   enzyme: shikimate O-hydroxycinnamoyltransferase, encoded by 29969.T000013, 30131.T000029, 29644.T000003, 30169.T000009, 30170.T000260, 29785.T000030
   follows step 1
6. 4-coumaroylshikimate + NADPH + dioxygen + H+ => 5-O-caffeoylshikimate + NADP+ + H2O (EC 1.14.13.36; RXN-2581)
   enzyme: p-coumaroyl ester 3'-hydroxylase, encoded by 28256.T000002, 28644.T000040, 30147.T000388
7. 5-O-caffeoylshikimate + coenzyme A => (E)-caffeoyl-CoA + shikimate (EC 2.3.1; RXN-2621)
   enzyme: caffeoyl-CoA:shikimate O-(hydroxycinnamoyl)transferase, encoded by 30204.T000006
8. S-adenosyl-L-methionine + (E)-caffeoyl-CoA => H+ + feruloyl-CoA + S-adenosyl-L-homocysteine (EC 2.1.1.104; CAFFEOYL-COA-O-METHYLTRANSFERASE-RXN)
   enzyme: caffeoyl-CoA O-methyltransferase, encoded by 29912.T000134, 29912.T000135, 29968.T000003, 30076.T000069, 30115.T000066, 30115.T000067, 30115.T000068, 29801.T000103
   follows step 4
9. H+ + feruloyl-CoA + NADPH => coniferaldehyde + NADP+ + coenzyme A (EC 1.2.1.44; RXN-1106)
   enzyme: Cinnamoyl-CoA reductase, encoded by 29932.T000029, 29932.T000032, 29933.T000014, 28583.T000002, 30073.T000100, 29588.T000009, 30170.T000132, 30170.T000652
   enzyme: cinnamoyl-CoA reductase, encoded by 30170.T000216
10. H+ + coniferaldehyde + NADPH + dioxygen => 5-hydroxy-coniferaldehyde + NADP+ + H2O (EC 1.14.13; RXN-1142)
   enzyme: coniferyl aldehyde 5-hydroxylase, encoded by 28140.T000001, 28140.T000002, 30131.T000272, 30131.T000273
11. S-adenosyl-L-methionine + 5-hydroxy-coniferaldehyde => H+ + S-adenosyl-L-homocysteine + sinapaldehyde (EC 2.1.1.68; RXN-1143)
   no enzyme is linked to this step in the database
12. sinapaldehyde + NADPH + H+ => sinapyl alcohol + NADP+ (EC 1.1.1.195; RXN-1125)
   enzyme: Cinnamyl-alcohol dehydrogenase, encoded by 28109.T000001, 28109.T000003, 29970.T000018, 30068.T000118, 28978.T000002, 30075.T000018, 30075.T000020, 30170.T000682, 29801.T000039, 29864.T000028, 29864.T000029, 29864.T000030, 29864.T000040, 27436.T000009, 36666.T000001
13. coniferaldehyde + NADPH + H+ => coniferyl alcohol + NADP+ (EC 1.1.1.195, 1.1.1.194; RXN-2602)
   enzyme: Cinnamyl-alcohol dehydrogenase, encoded by 28109.T000001, 28109.T000003, 29970.T000018, 30068.T000118, 28978.T000002, 30075.T000018, 30075.T000020, 30170.T000682, 29801.T000039, 29864.T000028, 29864.T000029, 29864.T000030, 29864.T000040, 27436.T000009, 36666.T000001
   follows step 9
14. (E)-4-coumaroyl-CoA + NADPH + H+ => 4-coumaraldehyde + NADP+ + coenzyme A (EC 1.2.1.44; RXN-1101)
   no enzyme is linked to this step in the database
   follows step 1
15. 4-coumaraldehyde + NADPH + H+ => 4-coumaryl alcohol + NADP+ (EC 1.1.1.195; RXN-1102)
   enzyme: Cinnamyl-alcohol dehydrogenase, encoded by 28109.T000001, 28109.T000003, 29970.T000018, 30068.T000118, 28978.T000002, 30075.T000018, 30075.T000020, 30170.T000682, 29801.T000039, 29864.T000028, 29864.T000029, 29864.T000030, 29864.T000040, 27436.T000009, 36666.T000001

Genes (54): 28429.T000004, 30073.T000061, 30131.T000072, 29769.T000001, 29687.T000011, 29687.T000037, 29687.T000039, 28256.T000002, 29940.T000005, 28644.T000040, 30147.T000388, 29969.T000013, 30131.T000029, 29644.T000003, 30169.T000009, 30170.T000260, 29785.T000030, 30204.T000006, 29912.T000134, 29912.T000135, 29968.T000003, 30076.T000069, 30115.T000066, 30115.T000067, 30115.T000068, 29801.T000103, 29932.T000029, 29932.T000032, 29933.T000014, 28583.T000002, 30073.T000100, 29588.T000009, 30170.T000132, 30170.T000216, 30170.T000652, 28140.T000001, 28140.T000002, 30131.T000272, 30131.T000273, 28109.T000001, 28109.T000003, 29970.T000018, 30068.T000118, 28978.T000002, 30075.T000018, 30075.T000020, 30170.T000682, 29801.T000039, 29864.T000028, 29864.T000029, 29864.T000030, 29864.T000040, 27436.T000009, 36666.T000001

Identifier: PWY-361
Synonyms: monolignol biosynthesis; monolignols biosynthesis; lignin biosynthesis
Pathway class: Lignin Biosynthesis; Secondary Cell Wall
Linked pathways: NADPH -> (S)-malate + NADP+ => pyruvate + CO2 + NADPH; sinapaldehyde -> ferulate and sinapate biosynthesis; coniferaldehyde -> monolignol glucosides biosynthesis -> ferulate and sinapate biosynthesis; 4-coumarate -> phenylpropanoid biosynthesis, initial reactions
Evidence in the reference record: experimental
References: PMID 14503002, 11960740

Summary (from the reference record of this pathway):
Lignin is a three dimensional polymer of phenylpropanoid alcohols (monolignols). Lignin is always associated with cell wall cellulose and hemicellulose, and provides mechanical rigidity to plant-supporting and plant-conducting tissues. There are three monolignols, p-coumaryl alcohol, coniferyl alcohol, and sinapyl alcohol. The relative amounts of these monolignols found in lignin show plant specificity. Gymnosperm lignins contain mainly coniferyl alcohol, angiosperm lignins contain both coniferyl alcohol and sinapyl alcohol, whereas all three types of monolignols are found within lignins of grasses. The transport of monolignols to the cell wall and their lignification to lignin is poorly understood. These events possibly involve glucosylation. Lignification is possibly catalyzed by peroxidase. In the past decade, the lignin biosynthesis pathway has been redrawn several times based on new genetic and biochemical evidences. The pathway depicted here only illustrates the major routes to lignin monomers.
